FAD biosynthesis in Oryzomicrobium terrae

Class: Cofactor biosynthesis. Proteins placed by automatic annotation (unreviewed entries).

Sub-pathway: FAD from FMN
Step 1 of 1: FAD synthase (EC 2.7.7.2); riboflavin kinase (EC 2.7.1.26). Genes: ribF (OTERR_08040, A0A5C1E5V9)
  FMN + ATP + H(+) = FAD + diphosphate [RHEA:17237]
  riboflavin + ATP = FMN + ADP + H(+) [RHEA:14357]
